DNA > synthesis/chromatin structure;Co-factor and vitamine metabolism > folate and vitamine K
Chlamydomonas reinhardtii, MapMan bin assignment (MapMan 3, JGI v5.5)

Parent bin: DNA > synthesis/chromatin structure;Co-factor and vitamine metabolism
Child terms with annotated genes: DNA > synthesis/chromatin structure;Co-factor and vitamine metabolism > folate and vitamine K > vitamine K (1)

DNA > synthesis/chromatin structure;Co-factor and vitamine metabolism > folate and vitamine K > vitamine K (1):
- CHLRE_04g219787v5 (uncharacterized protein)
